Pathway: O-Antigen repeat unit biosynthesis - Mycobacterium lacus
KEGG pathway mlj00542
Organism: Mycobacterium lacus (Prokaryotes > Bacteria > Actinomycetota > Mycobacterium)
Derived from the reference map by orthology, which does not show that the pathway is active here.
Only part of this genome's gene assignments is listed here.
Class: Metabolism > Glycan biosynthesis and metabolism

[Genes]
  wecA (MLAC_09710): decaprenyl-phosphate N-acetylglucosaminephosphotransferase [K02851; EC 2.7.8.33, 2.7.8.35]
